# Drug metabolism - cytochrome P450 - Anopheles marshallii
KEGG pathway amrs00982
Organism: Anopheles marshallii (Eukaryotes > Animals > Insects > Diptera)
Genes are placed on KEGG's reference pathway by orthology. The organism may not use every step.
Only part of this genome's gene assignments is listed here.
Class: Metabolism > Xenobiotics biodegradation and metabolism

## Reactions
Morphine (BAN) => Morphine-3-glucuronide. Morphine + UDP-glucuronate <=> Morphine-3-glucuronide + UDP (R08262, EC 2.4.1.17). Catalysed by glucuronosyltransferase: 128707001, 128718068.
Morphine (BAN) => Morphine-6-glucuronide. Morphine + UDP-glucuronate <=> Morphine-6-glucuronide + UDP (R08263, EC 2.4.1.17). Catalysed by glucuronosyltransferase: 128707001, 128718068.
Codeine (USP) => Codeine-6-glucuronide. UDP-glucuronate + Codeine <=> UDP + Codeine-6-glucuronide (R08261, EC 2.4.1.17). Catalysed by glucuronosyltransferase: 128707001, 128718068.
Aldophosphamide => 4-Glutathionyl cyclophosphamide. Aldophosphamide + Glutathione <=> 4-Glutathionyl cyclophosphamide + H2O (R08280, EC 2.5.1.18). Catalysed by prostaglandin-H2 D-isomerase / glutathione transferase: GstS1 (128718207).
Aldophosphamide => Alcophosphamide. Aldophosphamide + NADH + H+ <=> Alcophosphamide + NAD+ (R08281, EC 1.1.1.1). Catalysed by S-(hydroxymethyl)glutathione dehydrogenase / alcohol dehydrogenase: Fdh (128710367).
Aldophosphamide => Carboxyphosphamide. Aldophosphamide + NAD+ + H2O <=> Carboxyphosphamide + NADH + H+ (R08282, EC 1.2.1.5). Catalysed by aldehyde dehydrogenase (NAD(P)+): Aldh-III (128712685).
Aldophosphamide => Carboxyphosphamide. Aldophosphamide + NADP+ + H2O <=> Carboxyphosphamide + NADPH + H+ (R08283, EC 1.2.1.5). Catalysed by aldehyde dehydrogenase (NAD(P)+): Aldh-III.
2-Phenyl-1,3-propanediol monocarbamate => 3-Carbamoyl-2-phenylpropionaldehyde. 2-Phenyl-1,3-propanediol monocarbamate + NAD+ <=> 3-Carbamoyl-2-phenylpropionaldehyde + NADH + H+ (R08306, EC 1.1.1.1). Catalysed by S-(hydroxymethyl)glutathione dehydrogenase / alcohol dehydrogenase: Fdh.
3-Carbamoyl-2-phenylpropionaldehyde => 3-Carbamoyl-2-phenylpropionic acid. 3-Carbamoyl-2-phenylpropionaldehyde + NAD+ + H2O <=> 3-Carbamoyl-2-phenylpropionic acid + NADH + H+ (R08307, EC 1.2.1.5). Catalysed by aldehyde dehydrogenase (NAD(P)+): Aldh-III.
4-Hydroxy-5-phenyltetrahydro-1,3-oxazin-2-one => 5-Phenyl-1,3-oxazinane-2,4-dione. 4-Hydroxy-5-phenyltetrahydro-1,3-oxazin-2-one + NAD+ <=> 5-Phenyl-1,3-oxazinane-2,4-dione + NADH + H+ (R08310, EC 1.1.1.1). Catalysed by S-(hydroxymethyl)glutathione dehydrogenase / alcohol dehydrogenase: Fdh.
Didemethylcitalopram => Citalopram aldehyde. Didemethylcitalopram + H2O + Oxygen <=> Citalopram aldehyde + Ammonia + Hydrogen peroxide (R08348, EC 1.4.3.4). Catalysed by monoamine oxidase: shps (128719525).
Demethylcitalopram => Citalopram aldehyde. Demethylcitalopram + Oxygen + H2O <=> Citalopram aldehyde + Methylamine + Hydrogen peroxide (R08347, EC 1.4.3.4). Catalysed by monoamine oxidase: shps.
Citalopram (USP/INN) => Citalopram aldehyde. Citalopram + Oxygen + H2O <=> Citalopram aldehyde + Dimethylamine + Hydrogen peroxide (R08346, EC 1.4.3.4). Catalysed by monoamine oxidase: shps.
